Thermogenesis - Mandrillus leucophaeus (drill)
KEGG pathway mleu04714
Organism: Mandrillus leucophaeus (drill) (Eukaryotes > Animals > Mammals > Primates)
The steps and any description are KEGG's general ones. This genome's genes are matched to them by orthology.
Class: Organismal Systems > Environmental adaptation

## Interactions and regulation (reference wiring, genes placed by orthology)
  Triiodothyronine indirectly inhibits PRKAA1 group (PRKAA1, PRKAA2, PRKAB1, PRKAB2, PRKAG3, PRKAG2, PRKAG1).
  PRKAA1 group indirectly inhibits L-Noradrenaline.
  L-Noradrenaline activates ADRB3.
  ADRB3 activates 105548339 [GNAS]/105548340 [GNAS].
  105548339 [GNAS]/105548340 [GNAS] activates ADCY2 group (ADCY2, ADCY3, ADCY4, ADCY5, ADCY6, ADCY7, ADCY8, ADCY9, ADCY10, 105541972 [ADCY1]).
  ADCY2 group activates 3',5'-Cyclic AMP.
  3',5'-Cyclic AMP activates PRKACG/PRKACB/PRKACA.
  PRKACG/PRKACB/PRKACA activates PLIN1, LIPE, CREB1 group (CREB1, CREB3L3, CREB3, CREB3L2, CREB3L4, CREB3L1, CREB5), KDM3A/KDM3B and MAP3K5 by phosphorylation.
  MAP3K5 activates MAP2K3 by phosphorylation.
  MAP2K3 activates MAPK11 group (MAPK11, MAPK12, MAPK14, MAPK13) by phosphorylation.
  MAPK11 group activates PPARGC1A and ATF2 by phosphorylation.
  PPARGC1A induces expression of UCP1.
  ATF2 induces expression of PPARGC1A, FGF21, ZNF516 and UCP1.
  ZNF516 binds KDM1A.
  KDM3A/KDM3B binds SMARCA2 group (SMARCA2, SMARCA4, SMARCB1, SMARCC2, SMARCC1, SMARCD1, SMARCD3, SMARCD2, SMARCE1, ACTG1, ACTB, ACTL6A, ACTL6B, ARID1B, ARID1A, DPF1, DPF3) and PPARG.
  KDM3A/KDM3B induces expression of UCP1.
  SMARCA2 group binds PPARG.
  CREB1 group induces expression of ZNF516 and UCP1.
  PLIN1 acts indirectly on LIPE.
  Anandamide activates CNR1.
  CNR1 inhibits ADCY2 group.
  2-Arachidonoylglycerol activates CNR1.
  PRDM16 binds ZNF516 and KDM1A.
  Nicotine indirectly inhibits PRKAA1 group.
  Estradiol-17beta indirectly inhibits PRKAA1 group.
  GCG indirectly inhibits PRKAA1 group.
  BMP8A/105537979 [BMP8] indirectly inhibits PRKAA1 group.
  Fatty acid activates UCP1.
  FGF21 activates 105548990 [FGFR1].
  105548990 [FGFR1] activates FRS2.
  FRS2 activates GRB2.
  GRB2 activates SOS1/SOS2.
  SOS1/SOS2 activates HRAS/KRAS/NRAS.
  HRAS/KRAS/NRAS indirectly activates RPS6KA6 group (RPS6KA6, RPS6KA1, RPS6KA3, RPS6KA2).
  RPS6KA6 group inhibits TSC1/TSC2 by phosphorylation.
  TSC1/TSC2 inhibits RHEB.
  RHEB activates RPTOR, MTOR and MLST8.
  MTOR binds MLST8.
  MTOR activates RPS6KB1/RPS6KB2 by phosphorylation.
  RPS6KB1/RPS6KB2 activates RPS6 by phosphorylation.
  RPS6 induces expression of UCP1 and FGF21.
  RPTOR binds MTOR.
  KLB binds 105548990 [FGFR1].
  NPR1 activates 3',5'-Cyclic GMP.
  3',5'-Cyclic GMP activates PRKG1/PRKG2.
  PRKG1/PRKG2 activates PLIN1, LIPE and MAPK11 group by phosphorylation.
  AKT1S1 inhibits RPTOR and MTOR.

## Genes
  SDHA (105528135): succinate dehydrogenase [ubiquinone] flavoprotein subunit, mitochondrial [K00234; EC 1.3.5.1]
  105537465: succinate dehydrogenase [ubiquinone] flavoprotein subunit, mitochondrial isoform X1 [K00234; EC 1.3.5.1]
  105540160: succinate dehydrogenase [ubiquinone] iron-sulfur subunit, mitochondrial-like isoform X1 [K00235; EC 1.3.5.1]
  SDHB (105552727): succinate dehydrogenase [ubiquinone] iron-sulfur subunit, mitochondrial [K00235; EC 1.3.5.1]
  105529588: succinate dehydrogenase cytochrome b560 subunit, mitochondrial-like isoform X1 [K00236]
  SDHC (105536578): succinate dehydrogenase cytochrome b560 subunit, mitochondrial isoform X1 [K00236]
  105548772: LOW QUALITY PROTEIN: succinate dehydrogenase cytochrome b560 subunit, mitochondrial-like [K00236]
  105550790: succinate dehydrogenase cytochrome b560 subunit, mitochondrial-like isoform X1 [K00236]
  SDHD (105537410): succinate dehydrogenase [ubiquinone] cytochrome b small subunit, mitochondrial [K00237]
  105551506: LOW QUALITY PROTEIN: succinate dehydrogenase [ubiquinone] cytochrome b small subunit, mitochondrial-like [K00237]
  105550366: cytochrome b-c1 complex subunit Rieske, mitochondrial [K00411; EC 7.1.1.8]
  105536314: cytochrome c1, heme protein, mitochondrial isoform X1 [K00413]
  105540380: cytochrome b-c1 complex subunit 1, mitochondrial [K00414]
  105545124: cytochrome b-c1 complex subunit 2, mitochondrial [K00415]
  105531777: cytochrome b-c1 complex subunit 6, mitochondrial [K00416]
  105532363: cytochrome b-c1 complex subunit 6, mitochondrial [K00416]
  105538730: cytochrome b-c1 complex subunit 7 isoform X1 [K00417]
  105531338: cytochrome b-c1 complex subunit 8 [K00418]
  105550714: cytochrome b-c1 complex subunit 9 [K00419]
  105551955: cytochrome b-c1 complex subunit 10 [K00420]
  MGLL (105532956): acylglycerol lipase [K01054; EC 3.1.1.23]
  ACSL5 (105530149): LOW QUALITY PROTEIN: long-chain-fatty-acid--CoA ligase 5 [K01897; EC 6.2.1.3]
  ACSL6 (105531360): long-chain-fatty-acid--CoA ligase 6 isoform X1 [K01897; EC 6.2.1.3]
  ACSL4 (105542820): long-chain-fatty-acid--CoA ligase 4 [K01897; EC 6.2.1.3]
  ACSL3 (105550954): long-chain-fatty-acid--CoA ligase 3 [K01897; EC 6.2.1.3]
  ACSL1 (105553962): long-chain-fatty-acid--CoA ligase 1 isoform X1 [K01897; EC 6.2.1.3]
  ATP5PB (105554307): ATP synthase F(0) complex subunit B1, mitochondrial [K02127]
  ATP5MC3 (105548040): ATP synthase F(0) complex subunit C3, mitochondrial isoform X1 [K02128]
  ATP5MC2 (105548527): ATP synthase F(0) complex subunit C2, mitochondrial isoform X1 [K02128]
  105549301: ATP synthase F(0) complex subunit C2, mitochondrial [K02128]
  ATP5MC1 (105553294): ATP synthase F(0) complex subunit C1, mitochondrial isoform X1 [K02128]
  ATP5ME (105532702): F-type H+-transporting ATPase subunit e [K02129]
  105534431: ATP synthase subunit f, mitochondrial isoform X1 [K02130]
  105544969: ATP synthase-coupling factor 6, mitochondrial-like [K02131]
  ATP5PF (105545476): ATP synthase-coupling factor 6, mitochondrial isoform X1 [K02131]
  105532785: LOW QUALITY PROTEIN: ATP synthase subunit alpha, mitochondrial-like [K02132]
  ATP5F1A (105538285): ATP synthase subunit alpha, mitochondrial [K02132]
  ATP5F1B (105545548): ATP synthase subunit beta, mitochondrial [K02133; EC 7.1.2.2]
  ATP5F1D (105551985): ATP synthase subunit delta, mitochondrial [K02134]
  ATP5F1E (105548343): ATP synthase subunit epsilon, mitochondrial [K02135]
  ATP5F1C (105535712): ATP synthase subunit gamma, mitochondrial isoform X1 [K02136]
  105533182: ATP synthase subunit O, mitochondrial [K02137]
  ATP5PO (105553154): ATP synthase subunit O, mitochondrial isoform X1 [K02137]
  105531850: ATP synthase subunit d, mitochondrial [K02138]
  ATP5PD (105536822): ATP synthase subunit d, mitochondrial isoform X1 [K02138]
  ATP5MG (105528220): F-type H+-transporting ATPase subunit g [K02140]
  105528734: F-type H+-transporting ATPase subunit g [K02140]
  105539444: heme o synthase [K02257; EC 2.5.1.141]
  105539119: cytochrome c oxidase assembly protein subunit 11 [K02258]
  COX15 (105537737): heme a synthase [K02259; EC 1.17.99.9]
  105544620: cytochrome c oxidase assembly protein subunit 17 [K02260]
  105528615: cytochrome c oxidase subunit 4 isoform 1, mitochondrial-like [K02263]
  105533155: uncharacterized protein LOC105533155 isoform X1 [K02263]
  105539498: cytochrome c oxidase subunit 4 isoform 2, mitochondrial [K02263]
  105553641: LOW QUALITY PROTEIN: cytochrome c oxidase subunit 5A, mitochondrial-like [K02264]
  105554110: cytochrome c oxidase subunit 5A, mitochondrial [K02264]
  105531657: cytochrome c oxidase subunit 5B, mitochondrial [K02265]
  105543464: cytochrome c oxidase subunit 5B, mitochondrial [K02265]
  105527930: cytochrome c oxidase subunit 6A1, mitochondrial [K02266]
  105541474: cytochrome c oxidase subunit 6A2, mitochondrial isoform X1 [K02266]
  105543089: cytochrome c oxidase subunit 6B1 isoform X1 [K02267]
  105551631: cytochrome c oxidase subunit 6B2 [K02267]
  105529563: cytochrome c oxidase subunit 6C [K02268]
  105528871: cytochrome c oxidase subunit 7A2, mitochondrial [K02270]
  105537923: cytochrome c oxidase subunit 7A2, mitochondrial [K02270]
  COX7A2L (105538345): cytochrome c oxidase subunit 7A-related protein, mitochondrial [K02270]
  105543058: cytochrome c oxidase subunit 7A1, mitochondrial [K02270]
  105530782: cytochrome c oxidase subunit 7B, mitochondrial isoform X1 [K02271]
  105538264: cytochrome c oxidase subunit 7B2, mitochondrial [K02271]
  105550036: cytochrome c oxidase subunit 7C, mitochondrial [K02272]
  105547937: cytochrome c oxidase subunit 8C, mitochondrial [K02273]
  105549087: cytochrome c oxidase subunit 8A, mitochondrial [K02273]
  HRAS (105549333): GTPase HRas isoform X1 [K02833]
  RPS6 (105548579): 40S ribosomal protein S6 isoform X1 [K02991]
  SOS1 (105551898): son of sevenless homolog 1 [K03099]
  SOS2 (105553627): son of sevenless homolog 2 [K03099]
  NDUFS1 (105549398): LOW QUALITY PROTEIN: NADH-ubiquinone oxidoreductase 75 kDa subunit, mitochondrial [K03934; EC 7.1.1.2]
  NDUFS2 (105536733): NADH dehydrogenase [ubiquinone] iron-sulfur protein 2, mitochondrial isoform X1 [K03935; EC 7.1.1.2]
  NDUFS3 (105554828): NADH dehydrogenase [ubiquinone] iron-sulfur protein 3, mitochondrial [K03936; EC 7.1.1.2]
  NDUFS4 (105553460): NADH dehydrogenase [ubiquinone] iron-sulfur protein 4, mitochondrial [K03937]
  105537917: LOW QUALITY PROTEIN: NADH dehydrogenase [ubiquinone] iron-sulfur protein 5-like [K03938]
  NDUFS6 (105531487): NADH dehydrogenase [ubiquinone] iron-sulfur protein 6, mitochondrial [K03939]
  NDUFS7 (105551946): NADH dehydrogenase [ubiquinone] iron-sulfur protein 7, mitochondrial isoform X1 [K03940; EC 7.1.1.2]
  NDUFS8 (105544487): NADH dehydrogenase [ubiquinone] iron-sulfur protein 8, mitochondrial isoform X1 [K03941; EC 7.1.1.2]
  NDUFV1 (105544481): NADH dehydrogenase [ubiquinone] flavoprotein 1, mitochondrial isoform X1 [K03942; EC 7.1.1.2]
  NDUFV2 (105542372): NADH dehydrogenase [ubiquinone] flavoprotein 2, mitochondrial isoform X1 [K03943; EC 7.1.1.2]
  NDUFV3 (105555594): NADH dehydrogenase [ubiquinone] flavoprotein 3, mitochondrial [K03944]
  NDUFA1 (105537526): NADH dehydrogenase [ubiquinone] 1 alpha subcomplex subunit 1 [K03945]
  NDUFA2 (105528352): NADH dehydrogenase [ubiquinone] 1 alpha subcomplex subunit 2 isoform X1 [K03946]
  NDUFA3 (105539213): NADH dehydrogenase [ubiquinone] 1 alpha subcomplex subunit 3 [K03947]
  105552516: NADH dehydrogenase [ubiquinone] 1 alpha subcomplex subunit 3 [K03947]
  COXFA4L2 (105545563): NADH dehydrogenase [ubiquinone] 1 alpha subcomplex subunit 4-like 2 [K03948]
  COXFA4 (105547320): cytochrome c oxidase subunit NDUFA4 [K03948]
  105553667: cytochrome c oxidase subunit NDUFA4 [K03948]
  105539723: NADH dehydrogenase [ubiquinone] 1 alpha subcomplex subunit 5-like isoform X1 [K03949]
  NDUFA5 (105550883): NADH dehydrogenase [ubiquinone] 1 alpha subcomplex subunit 5 isoform X1 [K03949]
  NDUFA6 (105538803): NADH dehydrogenase [ubiquinone] 1 alpha subcomplex subunit 6 [K03950]
  NDUFA7 (105529172): NADH dehydrogenase [ubiquinone] 1 alpha subcomplex subunit 7 [K03951]
  NDUFA8 (105546320): NADH dehydrogenase [ubiquinone] 1 alpha subcomplex subunit 8 isoform X1 [K03952]
  NDUFA9 (105551123): NADH dehydrogenase [ubiquinone] 1 alpha subcomplex subunit 9, mitochondrial [K03953]
  NDUFA10 (105531588): NADH dehydrogenase [ubiquinone] 1 alpha subcomplex subunit 10, mitochondrial [K03954]
  105531888: acyl carrier protein, mitochondrial [K03955]
  NDUFAB1 (105545140): acyl carrier protein, mitochondrial [K03955]
  NDUFA11 (105530057): NADH dehydrogenase [ubiquinone] 1 alpha subcomplex subunit 11 [K03956]
  NDUFB1 (105547955): LOW QUALITY PROTEIN: NADH dehydrogenase [ubiquinone] 1 beta subcomplex subunit 1 [K03957]
  NDUFB2 (105550513): NADH dehydrogenase [ubiquinone] 1 beta subcomplex subunit 2, mitochondrial isoform X1 [K03958]
  NDUFB3 (105535428): NADH dehydrogenase [ubiquinone] 1 beta subcomplex subunit 3 [K03959]
  NDUFB4 (105533216): NADH dehydrogenase [ubiquinone] 1 beta subcomplex subunit 4 [K03960]
  NDUFB5 (105539929): NADH dehydrogenase [ubiquinone] 1 beta subcomplex subunit 5, mitochondrial isoform X1 [K03961]
  NDUFB6 (105539631): NADH dehydrogenase [ubiquinone] 1 beta subcomplex subunit 6 isoform X1 [K03962]
  NDUFB7 (105540981): NADH dehydrogenase [ubiquinone] 1 beta subcomplex subunit 7 [K03963]
  105533683: NADH dehydrogenase [ubiquinone] 1 beta subcomplex subunit 8, mitochondrial-like [K03964]
  NDUFB8 (105537752): NADH dehydrogenase [ubiquinone] 1 beta subcomplex subunit 8, mitochondrial isoform X1 [K03964]
  NDUFB9 (105554617): NADH dehydrogenase [ubiquinone] 1 beta subcomplex subunit 9 isoform X1 [K03965]
  NDUFB10 (105529740): NADH dehydrogenase [ubiquinone] 1 beta subcomplex subunit 10 [K03966]
  NDUFC1 (105543644): NADH dehydrogenase [ubiquinone] 1 subunit C1, mitochondrial [K03967]
  105546505: NADH dehydrogenase [ubiquinone] 1 subunit C2 isoform X1 [K03968]
  ADRB3 (105549124): adrenergic receptor beta-3 [K04143]
  CNR1 (105542774): cannabinoid receptor 1 [K04277]
  PRKACG (105532068): cAMP-dependent protein kinase catalytic subunit gamma [K04345; EC 2.7.11.11]
  PRKACB (105538055): cAMP-dependent protein kinase catalytic subunit beta isoform X1 [K04345; EC 2.7.11.11]
  PRKACA (105540992): cAMP-dependent protein kinase catalytic subunit alpha isoform X1 [K04345; EC 2.7.11.11]
  105548990: fibroblast growth factor receptor 1 [K04362; EC 2.7.10.1]
  GRB2 (105538707): growth factor receptor-bound protein 2 isoform X1 [K04364]
  RPS6KA6 (105534481): ribosomal protein S6 kinase alpha-6 [K04373; EC 2.7.11.1]
  RPS6KA1 (105540900): ribosomal protein S6 kinase alpha-1 isoform X1 [K04373; EC 2.7.11.1]
  RPS6KA3 (105550773): ribosomal protein S6 kinase alpha-3 isoform X1 [K04373; EC 2.7.11.1]
  RPS6KA2 (105553567): ribosomal protein S6 kinase alpha-2 [K04373; EC 2.7.11.1]
  MAP3K5 (105538551): mitogen-activated protein kinase kinase kinase 5 [K04426; EC 2.7.11.25]
  MAP2K3 (105554627): dual specificity mitogen-activated protein kinase kinase 3 isoform X1 [K04432; EC 2.7.12.2]
  MAPK11 (105543603): mitogen-activated protein kinase 11 [K04441; EC 2.7.11.24]
  MAPK12 (105543619): mitogen-activated protein kinase 12 [K04441; EC 2.7.11.24]
  MAPK14 (105544221): mitogen-activated protein kinase 14 isoform X1 [K04441; EC 2.7.11.24]
  MAPK13 (105544400): mitogen-activated protein kinase 13 [K04441; EC 2.7.11.24]
  ATF2 (105548041): cyclic AMP-dependent transcription factor ATF-2 isoform X1 [K04450]
  105548339: guanine nucleotide-binding protein G(s) subunit alpha isoforms XLas isoform X1 [K04632]
  105548340: neuroendocrine secretory protein 55 [K04632]
  RPS6KB1 (105539063): ribosomal protein S6 kinase beta-1 isoform X1 [K04688; EC 2.7.11.1]
  RPS6KB2 (105544470): ribosomal protein S6 kinase beta-2 [K04688; EC 2.7.11.1]
  GCG (105547416): glucagon [K05259]
  ACTG1 (105549083): actin, cytoplasmic 2 [K05692]
  ACTB (105551087): actin, cytoplasmic 1 isoform X1 [K05692]
  CREB1 (105549382): cyclic AMP-responsive element-binding protein 1 isoform X1 [K05870]
  LIPE (105541674): hormone-sensitive lipase [K07188; EC 3.1.1.79]
  PRKAA1 (105529209): 5'-AMP-activated protein kinase catalytic subunit alpha-1 [K07198; EC 2.7.11.31]
  PRKAA2 (105534954): 5'-AMP-activated protein kinase catalytic subunit alpha-2 [K07198; EC 2.7.11.31]
  PRKAB1 (105527920): 5'-AMP-activated protein kinase subunit beta-1 [K07199]
  PRKAB2 (105550295): 5'-AMP-activated protein kinase subunit beta-2 [K07199]
  PRKAG3 (105528047): 5'-AMP-activated protein kinase subunit gamma-3 [K07200]
  PRKAG2 (105542686): 5'-AMP-activated protein kinase subunit gamma-2 isoform X1 [K07200]
  PRKAG1 (105544908): 5'-AMP-activated protein kinase subunit gamma-1 isoform X1 [K07200]
  PPARGC1A (105547650): peroxisome proliferator-activated receptor gamma coactivator 1-alpha isoform X1 [K07202]
  MTOR (105551388): serine/threonine-protein kinase mTOR [K07203; EC 2.7.11.1]
  RPTOR (105530212): regulatory-associated protein of mTOR [K07204]
  TSC1 (105542939): hamartin isoform X1 [K07206]
  TSC2 (105529748): tuberin isoform X1 [K07207]
  RHEB (105542689): GTP-binding protein Rheb isoform X1 [K07208]
  PRKG1 (105546945): cGMP-dependent protein kinase 1 [K07376; EC 2.7.11.12]
  KRAS (105550009): GTPase KRas [K07827]
  NRAS (105554356): GTPase NRas isoform X1 [K07828]
  105541972: uncharacterized protein LOC105541972 [K08041; EC 4.6.1.1]
  ADCY2 (105535662): adenylate cyclase type 2 [K08042; EC 4.6.1.1]
  ADCY3 (105534027): adenylate cyclase type 3 [K08043; EC 4.6.1.1]
  ADCY4 (105532738): adenylate cyclase type 4 [K08044; EC 4.6.1.1]
  ADCY5 (105533183): adenylate cyclase type 5 [K08045; EC 4.6.1.1]
  ADCY6 (105544918): adenylate cyclase type 6 isoform X1 [K08046; EC 4.6.1.1]
  ADCY7 (105545643): adenylate cyclase type 7 [K08047; EC 4.6.1.1]
  ADCY8 (105530895): adenylate cyclase type 8 isoform X1 [K08048; EC 4.6.1.1]
  ADCY9 (105541508): adenylate cyclase type 9 [K08049; EC 4.6.1.1]
  MLST8 (105529753): target of rapamycin complex subunit LST8 [K08266]
  PPARG (105542171): peroxisome proliferator-activated receptor gamma [K08530]
  CPT1A (105544526): carnitine O-palmitoyltransferase 1, liver isoform [K08765; EC 2.3.1.21]
  CPT2 (105534872): carnitine O-palmitoyltransferase 2, mitochondrial [K08766; EC 2.3.1.21]
  PLIN1 (105544078): perilipin-1 [K08768]
  UCP1 (105543633): solute carrier family 25 (mitochondrial uncoupling protein), member 7 [K08769]
  NDUFAF3 (105540368): NADH dehydrogenase [ubiquinone] 1 alpha subcomplex assembly factor 3 [K09008]
  CREB5 (105533710): cyclic AMP-responsive element-binding protein 5 isoform X1 [K09047]
  CREB3L3 (105530028): LOW QUALITY PROTEIN: cyclic AMP-responsive element-binding protein 3-like protein 3 [K09048]
  CREB3 (105539715): cyclic AMP-responsive element-binding protein 3 [K09048]
  CREB3L2 (105550535): cyclic AMP-responsive element-binding protein 3-like protein 2 [K09048]
  CREB3L4 (105554054): cyclic AMP-responsive element-binding protein 3-like protein 4 [K09048]
  CREB3L1 (105554841): cyclic AMP-responsive element-binding protein 3-like protein 1 [K09048]
  ADCY10 (105539580): adenylate cyclase type 10 isoform X1 [K11265; EC 4.6.1.1]
  ACTL6A (105539928): actin-like protein 6A isoform X1 [K11340]
  NDUFB11 (105541684): NADH dehydrogenase [ubiquinone] 1 beta subcomplex subunit 11, mitochondrial isoform X1 [K11351]
  NDUFA12 (105546990): NADH dehydrogenase [ubiquinone] 1 alpha subcomplex subunit 12 isoform X1 [K11352]
  NDUFA13 (105547363): LOW QUALITY PROTEIN: NADH dehydrogenase [ubiquinone] 1 alpha subcomplex subunit 13 [K11353]
  SIRT6 (105530029): NAD-dependent protein deacetylase sirtuin-6 isoform X1 [K11416; EC 2.3.1.286]
  KDM1A (105529437): lysine-specific histone demethylase 1A [K11450; EC 1.14.99.66]
  SMARCA2 (105545455): probable global transcription activator SNF2L2 [K11647; EC 5.6.2.-]
  SMARCA4 (105549939): transcription activator BRG1 isoform X1 [K11647; EC 5.6.2.-]
  SMARCB1 (105530422): SWI/SNF-related matrix-associated actin-dependent regulator of chromatin subfamily B member 1 isoform X1 [K11648]
  SMARCC2 (105531961): SWI/SNF complex subunit SMARCC2 [K11649]
  SMARCC1 (105540405): SWI/SNF complex subunit SMARCC1 [K11649]
  SMARCD1 (105528041): SWI/SNF-related matrix-associated actin-dependent regulator of chromatin subfamily D member 1 isoform X1 [K11650]
  SMARCD3 (105542694): SWI/SNF-related matrix-associated actin-dependent regulator of chromatin subfamily D member 3 [K11650]
  SMARCD2 (105551720): SWI/SNF-related matrix-associated actin-dependent regulator of chromatin subfamily D member 2 isoform X1 [K11650]
  SMARCE1 (105553032): SWI/SNF-related matrix-associated actin-dependent regulator of chromatin subfamily E member 1 isoform X1 [K11651]
  ACTL6B (105543671): actin-like protein 6B [K11652]
  ARID1B (105536950): AT-rich interactive domain-containing protein 1B [K11653]
  ARID1A (105540901): AT-rich interactive domain-containing protein 1A [K11653]
  NPR1 (105530595): atrial natriuretic peptide receptor 1 [K12323; EC 4.6.1.2]
  NPPA (105551374): natriuretic peptide A [K12334]
  NPPB (105551370): natriuretic peptide B [K12335]
  FRS2 (105537121): fibroblast growth factor receptor substrate 2 [K12461]
  SLC25A20 (105540373): solute carrier family 25 (mitochondrial carnitine/acylcarnitine transporter), member 20 [K15109]
  KDM3A (105532830): lysine-specific demethylase 3A [K15601; EC 1.14.11.65]
  KDM3B (105551839): lysine-specific demethylase 3B [K15601; EC 1.14.11.65]
  AKT1S1 (105528967): proline-rich AKT1 substrate 1 [K16184]
  BMP8A (105537961): bone morphogenetic protein 8 [K16622]
  105537979: bone morphogenetic protein 8 [K16622]
  PNPLA2 (105549361): patatin-like phospholipase domain-containing protein 2 [K16816; EC 3.1.1.3]
  105531144: mitochondrial inner membrane protein COX18 [K17797]
  NDUFAF1 (105546179): NADH dehydrogenase [ubiquinone] 1 alpha subcomplex assembly factor 1 [K18159]
  NDUFAF2 (105548214): NADH dehydrogenase [ubiquinone] 1 alpha subcomplex assembly factor 2 [K18160]
  NDUFAF4 (105530723): NADH dehydrogenase [ubiquinone] 1 alpha subcomplex assembly factor 4 [K18161]
  NDUFAF5 (105550316): NADH dehydrogenase [ubiquinone] 1 alpha subcomplex assembly factor 5 [K18162; EC 2.1.1.-]
  NDUFAF6 (105538725): NADH dehydrogenase [ubiquinone] 1 alpha subcomplex assembly factor 6 [K18163]
  NDUFAF7 (105530224): NADH dehydrogenase [ubiquinone] 1 alpha subcomplex assembly factor 7 [K18164]
  105541929: cytochrome c oxidase assembly factor 1 [K18173]
  105552941: cytochrome c oxidase assembly factor 3, animal type [K18175]
  105551053: cytochrome c oxidase assembly factor 4 [K18177]
  105531698: cytochrome c oxidase assembly factor 5 [K18178]
  105546239: cytochrome c oxidase assembly factor 6 [K18179]
  105534864: cytochrome c oxidase assembly factor 7 [K18180]
  105536911: cytochrome c oxidase assembly protein subunit 16 [K18182]
  105537866: cytochrome c oxidase assembly protein subunit 19 [K18183]
  105540508: cytochrome c oxidase assembly protein subunit 20 [K18184]
  PRKG2 (105533621): cGMP-dependent protein kinase 2 isoform X1 [K19477; EC 2.7.11.12]
  CPT1B (105543613): carnitine O-palmitoyltransferase 1, muscle isoform [K19523; EC 2.3.1.21]
  CPT1C (105529018): carnitine O-palmitoyltransferase 1, brain isoform [K19524; EC 2.3.1.21]
  DPF1 (105534575): zinc finger protein neuro-d4 isoform X1 [K22198]
  DPF3 (105541862): zinc finger protein DPF3 [K22198]
  KLB (105542148): beta-klotho [K22404]
  PRDM16 (105545501): PR domain zinc finger protein 16 [K22410; EC 2.1.1.367]
  ZNF516 (105536497): zinc finger protein 516 [K22411]
  FGF21 (105539207): fibroblast growth factor 21 [K22429]
  NDUFAF8 (105548748): NADH dehydrogenase [ubiquinone] 1 alpha subcomplex assembly factor 8 [K24726]
